Homologous recombination - Janibacter alittae
KEGG pathway jai03440
Organism: Janibacter alittae (Prokaryotes > Bacteria > Actinomycetota > Janibacter)
Projected from a reference pathway through KEGG orthologs, so not all of it need apply to this organism.
Only part of this genome's gene assignments is listed here.
Class: Genetic Information Processing > Replication and repair

Homologous recombination (HR) is essential for the accurate repair of DNA double-strand breaks (DSBs), potentially lethal lesions. HR takes place in the late S-G2 phase of the cell cycle and involves the generation of a single-stranded region of DNA, followed by strand invasion, formation of a Holliday junction, DNA synthesis using the intact strand as a template, branch migration and resolution. It is investigated that RecA/Rad51 family proteins play a central role. The breast cancer susceptibility protein Brca2 and the RecQ helicase BLM (Bloom syndrome mutated) are tumor suppressors that maintain genome integrity, at least in part, through HR.

## Genes
* ruvC (V1351_07840): crossover junction endodeoxyribonuclease RuvC [K01159; EC 3.1.21.10]
* dnaB (V1351_15590): replicative DNA helicase [K02314; EC 5.6.2.3]
* dnaG (V1351_09830): DNA primase [K02316; EC 2.7.7.101]
* polA (V1351_08790): DNA polymerase I [K02335; EC 2.7.7.7]
* dnaE (V1351_05890): DNA polymerase III subunit alpha [K02337; EC 2.7.7.7]
* dnaN (V1351_16075): DNA polymerase III subunit beta [K02338; EC 2.7.7.7]
* holA (V1351_10045): DNA polymerase III subunit delta [K02340; EC 2.7.7.7]
* V1351_08055: exonuclease SbcCD subunit D [K03547]
* ruvB (V1351_07850): holliday junction DNA helicase RuvB [K03551; EC 5.6.2.4]
* recA (V1351_10230): recombination protein RecA [K03553]
* recD (V1351_15165): exodeoxyribonuclease V alpha subunit [K03581; EC 3.1.11.5]
* recC (V1351_15155): exodeoxyribonuclease V gamma subunit [K03583; EC 3.1.11.5]
* recO (V1351_09910): DNA repair protein RecO (recombination protein O) [K03584]
* recF (V1351_16085): DNA replication and repair protein RecF [K03629]
* recN (V1351_09405): DNA repair protein RecN (Recombination protein N) [K03631]
